Organism: Methanofollis tationis. Proteins placed by automatic annotation (unreviewed entries).

Sub-pathway: 2-hydroxy-3-oxobutyl phosphate from D-ribulose 5-phosphate
Step 1 of 1: 3,4-dihydroxy-2-butanone-4-phosphate synthase (EC 4.1.99.12). Genes: ribB (HWN36_08045, A0A7K4HPV4)
  D-ribulose 5-phosphate = (2S)-2-hydroxy-3-oxobutyl phosphate + formate + H(+) [RHEA:18457]

Sub-pathway: riboflavin from 2-hydroxy-3-oxobutyl phosphate and 5-amino-6-(D-ribitylamino)uracil
Step 1 of 2: 6,7-dimethyl-8-ribityllumazine synthase (EC 2.5.1.78). Genes: ribH (HWN36_06675, A0A7K4HP47)
  (2S)-2-hydroxy-3-oxobutyl phosphate + 5-amino-6-(D-ribitylamino)uracil = 6,7-dimethyl-8-(1-D-ribityl)lumazine + phosphate + 2 H2O + H(+) [RHEA:26152]
Step 2 of 2: riboflavin synthase (EC 2.5.1.9). Genes: HWN36_06670 (A0A7K4HQ55)
  2 6,7-dimethyl-8-(1-D-ribityl)lumazine + H(+) = 5-amino-6-(D-ribitylamino)uracil + riboflavin [RHEA:20772]

Not placed at a step:
Member: 2,5-diamino-6-(ribosylamino)-4(3H)-pyrimidinone 5'-phosphate reductase (EC 1.1.1.302). Genes: HWN36_10310 (A0A7K4HR10)
  2,5-diamino-6-(1-D-ribitylamino)pyrimidin-4(3H)-one 5'-phosphate + NAD(+) = 2,5-diamino-6-(1-D-ribosylamino)pyrimidin-4(3H)-one 5'-phosphate + NADH + H(+) [RHEA:27274]
  2,5-diamino-6-(1-D-ribitylamino)pyrimidin-4(3H)-one 5'-phosphate + NADP(+) = 2,5-diamino-6-(1-D-ribosylamino)pyrimidin-4(3H)-one 5'-phosphate + NADPH + H(+) [RHEA:27278]
Other members. Genes: HWN36_09600 (A0A7K4HQK6)

Pathway: riboflavin biosynthesis (cofactor biosynthesis) in Methanofollis tationis.
